A KEGG organism pathway
Organism: Actinotignum urinale (Prokaryotes > Bacteria > Actinomycetota > Actinotignum)
Projected from a reference pathway through KEGG orthologs, so not all of it need apply to this organism.
Only part of this genome's gene assignments is listed here.

Reaction sequence 1:
1) Tetrahydrofolate <=> 5,10-Methylenetetrahydrofolate. 5,10-Methylenetetrahydrofolate + Glycine + H2O <=> Tetrahydrofolate + L-Serine (R00945, EC 2.1.2.1). Catalysed by glycine hydroxymethyltransferase: glyA (CJ184_005230).
2) 5,10-Methylenetetrahydrofolate <=> 5,10-Methenyltetrahydrofolate. 5,10-Methylenetetrahydrofolate + NADP+ <=> 5,10-Methenyltetrahydrofolate + NADPH (R01220, EC 1.5.1.5). Catalysed by methylenetetrahydrofolate dehydrogenase (NADP+) / methenyltetrahydrofolate cyclohydrolase: CJ184_005235.
3) 5,10-Methenyltetrahydrofolate <=> 10-Formyltetrahydrofolate. 5,10-Methenyltetrahydrofolate + H2O <=> 10-Formyltetrahydrofolate + H+ (R01655, EC 3.5.4.9). Catalysed by methylenetetrahydrofolate dehydrogenase (NADP+) / methenyltetrahydrofolate cyclohydrolase: CJ184_005235.
4) 10-Formyltetrahydrofolate <=> Tetrahydrofolate. Tetrahydrofolate + Formate + ATP <=> ADP + Orthophosphate + 10-Formyltetrahydrofolate (R00943, EC 6.3.4.3). Catalysed by formate--tetrahydrofolate ligase: CJ184_002040.

Further reactions:
* L-Methionine => S-Adenosyl-L-methionine. Orthophosphate + Diphosphate + S-Adenosyl-L-methionine <=> ATP + L-Methionine + H2O (R00177, EC 2.5.1.6). Catalysed by S-adenosylmethionine synthetase: metK (CJ184_005640), metK (CJ184_007070).
* 5,10-Methylenetetrahydrofolate <=> Dihydrofolate. dUMP + 5,10-Methylenetetrahydrofolate <=> Dihydrofolate + dTMP (R02101, EC 2.1.1.45). Catalysed by thymidylate synthase: CJ184_001485.
* Dihydrofolate <=> Tetrahydrofolate. Tetrahydrofolate + NAD+ <=> Dihydrofolate + NADH + H+ (R00936, EC 1.5.1.3). Catalysed by dihydrofolate reductase: CJ184_001490.
* Dihydrofolate <=> Tetrahydrofolate. Tetrahydrofolate + NADP+ <=> Dihydrofolate + NADPH + H+ (R00939, EC 1.5.1.3). Catalysed by dihydrofolate reductase: CJ184_001490.
* 5,10-Methylenetetrahydrofolate => 5-Methyltetrahydrofolate. 5-Methyltetrahydrofolate + NAD+ <=> 5,10-Methylenetetrahydrofolate + NADH + H+ (R07168, EC 1.5.1.54). Catalysed by methylenetetrahydrofolate reductase (NADH): metF (CJ184_004485).
* Folate => Tetrahydrofolate. Tetrahydrofolate + 2 NAD+ <=> Folate + 2 NADH + 2 H+ (R00937, EC 1.5.1.3). Catalysed by dihydrofolate reductase: CJ184_001490.
* Folate => Tetrahydrofolate. Tetrahydrofolate + 2 NADP+ <=> Folate + 2 NADPH + 2 H+ (R00940, EC 1.5.1.3). Catalysed by dihydrofolate reductase: CJ184_001490.
* Folate <=> Dihydrofolate. Dihydrofolate + NAD+ <=> Folate + NADH + H+ (R02235, EC 1.5.1.3). Catalysed by dihydrofolate reductase: CJ184_001490.
* Folate <=> Dihydrofolate. Dihydrofolate + NADP+ <=> Folate + NADPH + H+ (R02236, EC 1.5.1.3). Catalysed by dihydrofolate reductase: CJ184_001490.

Other genes on the map:
* lpdA (CJ184_000095): dihydrolipoyl dehydrogenase [K00382; EC 1.8.1.4]

The pathway described above: One carbon pool by folate - Actinotignum urinale
KEGG pathway auu00670
Class: Metabolism > Metabolism of cofactors and vitamins

Modules complete in this genome:
* C1-unit interconversion, prokaryotes (M00140)
